Organism: Microbulbifer agarilyticus GP101, genome GCF_001999945.1 (Gammaproteobacteria); 11 of 18 orthologous groups of one pathway present.

- Glk, Glucokinase (COG0837; EC 2.7.1.2): Mag101_RS15385 (WP_077407011.1, 320 aa)
  D-glucose + ATP = D-glucose 6-phosphate + ADP + H(+)
- Pgi, Glucose-6-phosphate isomerase (COG0166; EC 5.3.1.9): Mag101_RS04420 (WP_077401359.1, 577 aa), Mag101_RS12750 (WP_077405652.1, 537 aa)
  alpha-D-glucose 6-phosphate = beta-D-fructose 6-phosphate
- PfkA, 6-phosphofructokinase, ATP- or PPi-dependent (COG0205; EC 2.7.1.11;EC 2.7.1.90): Mag101_RS13475 (WP_077406015.1, 423 aa)
  beta-D-fructose 6-phosphate + ATP = beta-D-fructose 1,6-bisphosphate + ADP + H(+); beta-D-fructose 6-phosphate + diphosphate = beta-D-fructose 1,6-bisphosphate + phosphate + H(+)
- RbsK, 6-phosphofructokinase, ribokinase family (COG0524; EC 2.7.1.11): Mag101_RS00390 (WP_077399223.1, 322 aa), Mag101_RS05815 (WP_077402078.1, 321 aa), Mag101_RS09640 (WP_077408201.1, 333 aa), Mag101_RS15690 (WP_077407164.1, 334 aa)
  beta-D-fructose 6-phosphate + ATP = beta-D-fructose 1,6-bisphosphate + ADP + H(+)
- Fba, Fructose bisphosphate aldolase, class II (COG0191; EC 4.1.2.13): Mag101_RS15790 (WP_077407216.1, 354 aa)
  beta-D-fructose 1,6-bisphosphate = D-glyceraldehyde 3-phosphate + dihydroxyacetone phosphate
- TpiA, Triosephosphate isomerase (COG0149; EC 5.3.1.1): Mag101_RS03815 (WP_077401042.1, 245 aa)
  D-glyceraldehyde 3-phosphate = dihydroxyacetone phosphate
- GapA, Glyceraldehyde-3-phosphate dehydrogenase (COG0057; EC 1.2.1.12): Mag101_RS04445 (WP_077401374.1, 337 aa), Mag101_RS07715 (WP_077408143.1, 487 aa), Mag101_RS15885 (WP_077407267.1, 346 aa)
  D-glyceraldehyde 3-phosphate + phosphate + NAD(+) = (2R)-3-phospho-glyceroyl phosphate + NADH + H(+)
- Pgk, 3-phosphoglycerate kinase (COG0126; EC 2.7.2.3): Mag101_RS15795 (WP_077407219.1, 387 aa)
  (2R)-3-phosphoglycerate + ATP = (2R)-3-phospho-glyceroyl phosphate + ADP
- GpmI, Phosphoglycerate mutase, BPG-independent (COG0696; EC 5.4.2.12): Mag101_RS16360 (WP_077407474.1, 514 aa)
  (2R)-2-phosphoglycerate = (2R)-3-phosphoglycerate
- Eno, Enolase (COG0148; EC 4.2.1.11): Mag101_RS05395 (WP_077401878.1, 428 aa), Mag101_RS05850 (WP_077402099.1, 427 aa)
  (2R)-2-phosphoglycerate = phosphoenolpyruvate + H2O
- PykF, Pyruvate kinase (COG0469; EC 2.7.1.40): Mag101_RS03860 (WP_077401069.1, 491 aa), Mag101_RS04450 (WP_077401377.1, 478 aa)
  pyruvate + ATP = phosphoenolpyruvate + ADP + H(+)
Not found in this genome: Hxk (COG5026), OxdD (COG2140), Pfk2 (COG4809), Fba1 (COG3588), FbaB (COG1830), GpmA (COG0588), ApgM (COG3635)

Pathway or system: Glycolysis.
